One subsystem of EMBL GEMs Halobacillus hunanensis Marseille P3457, a genome-scale metabolic model of Halobacillus hunanensis Marseille P3457: 5 reactions and 3 genes.
The model file names no subsystems; reactions are grouped by the subsystem or pathway that their identifiers have in BiGG, VMH, KEGG or MetaCyc, so a group may be only a fragment of its pathway.

1. Acyl Carrier Protein Synthase, EC 3.6.1.-
   CoA + H2O -> 2 H+ + Pantetheine 4'-phosphate + Adenosine 3',5'-bisphosphate  (cytosol)
   Genes: WP_079526080.1

2. Hydroxymethylpyrimidine kinase (CTP)
   4-Amino-5-hydroxymethyl-2-methylpyrimidine + CTP -> 4-Amino-2-methyl-5-phosphomethylpyrimidine + CDP + H+  (cytosol)
   Genes: WP_079528877.1

3. Hydroxymethylpyrimidine kinase (UTP)
   4-Amino-5-hydroxymethyl-2-methylpyrimidine + UTP -> 4-Amino-2-methyl-5-phosphomethylpyrimidine + H+ + UDP  (cytosol)
   Genes: WP_079528877.1

4. Hydroxymethylpyrimidine kinase (GTP)
   4-Amino-5-hydroxymethyl-2-methylpyrimidine + GTP -> 4-Amino-2-methyl-5-phosphomethylpyrimidine + GDP + H+  (cytosol)
   Genes: WP_079528877.1

5. Phosphopantothenate-cysteine ligase, EC 6.3.2.5
   D-4'-Phosphopantothenate + CTP + L-Cysteine -> N-((R)-4-Phosphopantothenoyl)-L-cysteine + CDP + H+ + Phosphate  (cytosol)
   Genes: WP_079529793.1

Subsystem: Vitamins and Cofactor Biosynthesis